Nucleotides and nucleic acids in Ottowia thiooxydans DSM 14619
Subsystem of EMBL GEMs Ottowia thiooxydans DSM 14619, a genome-scale metabolic model of Ottowia thiooxydans DSM 14619. It holds 3 reactions.
The model file names no subsystems; reactions are grouped by the subsystem or pathway that their identifiers have in BiGG, VMH, KEGG or MetaCyc, so a group may be only a fragment of its pathway.

1. Deoxycytidine kinase, EC 2.7.1.145, 2.7.1.213, 2.7.1.74
   ATP + Deoxycytidine -> ADP + DCMP + H+  (cytosol)

2. Deoxyinosine kinase
   ATP + Deoxyinosine -> ADP + DIMP  (cytosol)

3. Uricase, EC 1.7.3.3
   2 H2O + O2 + Urate -> Allantoin + CO2 + Hydrogen peroxide  (cytosol)